Pathway: DNA replication - Buteo buteo (common buzzard)
KEGG pathway bbut03030
Organism: Buteo buteo (common buzzard) (Eukaryotes > Animals > Birds > Accipitriformes)
Projected from a reference pathway through KEGG orthologs, so not all of it need apply to this organism.
Only part of this genome's gene assignments is listed here.
Class: Genetic Information Processing > Replication and repair

Genes:
- MCM5 (142041710): DNA replication licensing factor MCM5 [K02209; EC 5.6.2.3]
- MCM7 (142037758): DNA replication licensing factor MCM7 [K02210; EC 5.6.2.3]
- MCM4 (142029036): DNA replication licensing factor MCM4 [K02212; EC 5.6.2.3]
- POLA1 (142033549): DNA polymerase alpha subunit A [K02320; EC 2.7.7.7]
- POLA2 (142045578): DNA polymerase alpha subunit B [K02321]
- POLE (142036481): DNA polymerase epsilon subunit 1 [K02324; EC 2.7.7.7]
- POLE2 (142031772): DNA polymerase epsilon subunit 2 [K02325; EC 2.7.7.7]
- POLE3 (142043730): DNA polymerase epsilon subunit 3 [K02326; EC 2.7.7.7]
- POLD2 (142038361): DNA polymerase delta subunit 2 [K02328]
- MCM2 (142042750): DNA replication licensing factor MCM2 [K02540; EC 5.6.2.3]
- MCM3 (142040755): DNA replication licensing factor MCM3 [K02541; EC 5.6.2.3]
- MCM6 (142031448): DNA replication licensing factor MCM6 [K02542; EC 5.6.2.3]
- PRIM1 (142041103): DNA primase small subunit [K02684; EC 2.7.7.102]
- RNASEH1 (142040872): ribonuclease HI [K03469; EC 3.1.26.4]
- POLD3 (142041451): DNA polymerase delta subunit 3 [K03504]
- POLD4 (142040431): DNA polymerase delta subunit 4 [K03505]
- POLE4 (142035782): DNA polymerase epsilon subunit 4 [K03506; EC 2.7.7.7]
- FEN1 (142040469): flap endonuclease-1 [K04799; EC 3.1.-.-]
- PCNA (142038332): proliferating cell nuclear antigen [K04802]
- RPA1 (142033067): replication factor A1 [K07466]
- RPA3 (142041161): replication factor A3 [K10740]
- DNA2 (142030596): DNA replication ATP-dependent helicase/nuclease Dna2 [K10742; EC 5.6.2.3, 3.1.-.-]
- RNASEH2A (142030565): ribonuclease H2 subunit A [K10743; EC 3.1.26.4]
- RNASEH2B (142039580): ribonuclease H2 subunit B [K10744]
- RNASEH2C (142025720): ribonuclease H2 subunit C [K10745]
- RFC1 (142029691): replication factor C subunit 1 [K10754]
- RFC4 (142032632): replication factor C subunit 2/4 [K10755]
- RFC2 (142033403): replication factor C subunit 2/4 [K10755]
- RFC5 (142037426): replication factor C subunit 3/5 [K10756]
- RFC3 (142041597): replication factor C subunit 3/5 [K10756]
